8p23.1 copy number variation syndrome
Organism: Sus scrofa. WikiPathways WP5346.
This pathway was inferred from Homo sapiens pathway WP5346.gpml (WP5346_r140364) with a 88.0% conversion rate.
Classified as: chromosomal deletion syndrome; congenital diaphragmatic hernia; chromosomal duplication syndrome; disease pathway

Pathways of relevant genes on the chromosome 8p23.1 duplication / deletion syndrome. Patients with a deletion often suffer from diaphragmatic hernia (CDH) and cardiac defects.

How the pathway is wired (the order is not curated; it follows the arrows of the diagram):
1. SLBP inhibits ERI1 (PMID 14536070)
2. ERI1 binds Involved in histone regulation (PMID 14536070)
3. ERI1 binds Mg²⁺ (https://www.uniprot.org/uniprotkb/Q8IV48/entry)
4. Talazoparib inhibits TNKS (PMID 33361107)
5. TNKS stimulates [Proteasome degradation] (PMID 23622245)
6. TNKS binds SLC2A4 (PMID 10988299)
7. TNKS inhibits TERF1 (PMID 11739745)
8. TNKS stimulates NUMA1 (PMID 16076287)
9. TNKS binds AXIN1 (PMID 19759537)
10. TNKS stimulates HEPACAM2 (PMID 22864114)
11. SLC2A4 stimulates Vesicle traficking (PMID 10988299)
12. TERF1 stimulates Telomere shortening (PMID 11739745)
13. NUMA1 stimulates Spindle pole assembly (PMID 16076287)
14. AXIN1 inhibits [WNT signaling] (PMID 19759537)
15. HEPACAM2 stimulates Prometaphase (PMID 22864114)
16. CLDN23 leads to Tight junction (https://www.uniprot.org/uniprotkb/Q96B33/entry)
17. MFHAS1 stimulates TLR2 (PMID 26599367)
18. MFHAS1 stimulates HSPD1 (PMID 24286120)
19. MFHAS1 inhibits TLR4 (PMID 28609714)
20. MFHAS1 stimulates (MAPK1, MAPK3, RAF1) (PMID 23327923)
21. TLR2 stimulates M1 macrophage polarization (PMID 28471450)
22. TLR2 stimulates [p38 MAPK signaling pathway] (PMID 28471450)
23. TLR4 stimulates AP-1 (PMID 28609714)
24. PPP1R3B leads to Probably involved in glycogen breakdown (https://www.uniprot.org/uniprotkb/Q86XI6/entry)
25. XKR6 leads to Unknown function
26. PINX1 (SOX7) binds TERT (PMID 15381700)
27. PINX1 (SOX7) binds MCRS1 (PMID 15044100)
28. PINX1 (SOX7) binds TERF1 (PMID 19265708)
29. TERF1 binds Telomeres (PMID 19265708)
30. PRSS51 leads to Unknown function (https://www.uniprot.org/uniprotkb/Q6UWB4/entry)
31. C8orf74 (C14H8orf74) leads to Unknown function
32. PRSS55 (MSRA) leads to Unknown function (https://www.uniprot.org/uniprotkb/Q6UWB4/entry)
33. RP1L1 stimulates Differentiation of photo-receptor cells (https://www.uniprot.org/uniprotkb/Q8IWN7/entry; PMID 12724644)
34. ([thioredoxin]-disulfide, L-methionyl-[protein], H₂O) is converted to ([thioredoxin]-dithiol, L-methionyl-(S)-S-oxide-[protein]) (catalysed by MSRA; Rhea 14217)
35. CTNNB1 is converted to degradation (stimulated by SOX7; PMID 18819930)
36. CTNNB1 stimulates [Beta-catenin independent WNT signaling] (PMID 18819930)
37. XAV939 binds AXIN1 (PMID 19759537)
38. RNA is converted to degradation (catalysed by ERI1; PMID 14536070)
39. (NAD+, L-aspartyl) is converted to (nicotinamide, 4-O-(ADP-D-ribosyl)-L-aspartyl residue) (catalysed by TNKS; PMID 19759537)
40. CTSD stimulates CTSB (PMID 8759615)
41. CTSB cleaves MEPE (PMID 12220505)
42. CTSB binds CSTA (LOC396867) (PMID 9585570)
43. CTSB binds S100A10 (PMID 10777578)
44. C8orf49 leads to Unknown function
45. GATA4 binds TBX5 (PMID 27984724)
46. GATA4 stimulates BMP1 (PMID 15329343)
47. GATA4 stimulates SGPL1 (PMID 15734735)
48. TBX5 binds Cardiac-super-enhancers Cardiac development (PMID 27984724)
49. BMP1 stimulates Cardiac specific gene expression (PMID 15329343)
50. SGPL1 inhibits [Sphingolipid metabolism] (PMID 15734735)
51. NEIL2 leads to [Base excision repair] (PMID 14521990)
52. BLK stimulates NKX6-1 (PMID 19667185)
53. BLK stimulates PDX1 (PMID 19667185)
54. NKX6-1 stimulates Insulin secretion (https://www.uniprot.org/uniprotkb/P51451/entry)
55. PDX1 stimulates Insulin secretion (https://www.uniprot.org/uniprotkb/P51451/entry)
56. FAM167A leads to Unknown function
57. MTMR9 stimulates MTMR6 (PMID 19038970)
58. MTMR9 stimulates MTMR8 (PMID 22647598)
59. MTMR9 stimulates MTMR7 (PMID 12890864)
60. MTMR8 inhibits Autophagy (PMID 22647598)
61. SLC35G5 (SLC35G6) leads to Sugar and nucleotide transporter (PMID 23506892)
62. C8orf12 leads to Unknown function
63. DEFB135 leads to Antibacterial activity
64. DEFB136 binds Lipopolysaccharide (PMID 34481960)
65. DEFB134 leads to Antibacterial activity
66. CGAS is converted to CGAS (catalysed by BLK; PMID 30356214)
67. 2'-deoxyribonucleotide-(2'- deoxyribose 5'-phosphate)- 2'-deoxyribonucleotide-DNA is converted to (H⁺, 3'-end 2'-deoxyribonucleotide- (2,3-dehydro-2,3-deoxyribose 5'-phosphate)-DNA, 5'-end 5'-monophospho- 2'-deoxyribonucleoside-DNA) (catalysed by NEIL2; Rhea 66592)
68. FCGR2A (FCGR2B) is converted to FCGR2A (FCGR2B) (catalysed by BLK; PMID 8756631)
69. FCGR2B is converted to FCGR2B (catalysed by BLK; PMID 8756631)
70. FCGR2C (FCGR2B) is converted to FCGR2C (FCGR2B) (catalysed by BLK; PMID 8756631)
71. (NADPH, 2 (2E,6E)-farnesyl diphosphate, H⁺) is converted to (Squalene, NADP+, Diphosphate) (catalysed by FDFT1; Rhea 32295; PMID 10896663)
72. (L-tyrosyl-[protein], ATP) is converted to (ADP, O-phospho-L-tyrosyl-[protein], H⁺) (catalysed by BLK; Rhea 10596; PMID 30356214)

Members (51): TERF1, CTNNB1, MFHAS1, PPP1R3B, LOC396867, MTMR6, MTMR7, TBX5, SGPL1, NKX6-1, PRSS51, GATA4, HEPACAM2, FAM167A, MCRS1, MEPE, C14H8orf74, MTMR9, TLR2, MTMR8, TNKS, XKR6, TLR4, RP1L1, BMP1, CLDN23, SLC35G6, BLK, NEIL2, MSRA, MAPK1, FDFT1, SLC2A4, DEFB136, FCGR2B, CTSB, NUMA1, SOX7, TERT, MAPK3, ERI1, S100A10, CTSD, SLBP, RAF1, AXIN1, PDX1, HSPD1, CGAS, DEFB135, DEFB134

Compounds: ADP (CHEBI:456216), [thioredoxin]-disulfide (ChEBI 50058), L-methionyl-[protein] (ChEBI 16044), NADPH (ChEBI 57783), [thioredoxin]-dithiol (ChEBI 44120), Lipopolysaccharide (HMDB0254119), 2'-deoxyribonucleotide-(2'- deoxyribose 5'-phosphate)- 2'-deoxyribonucleotide-DNA (ChEBI 167181), L-tyrosyl-[protein] (ChEBI 46858), H₂O (ChEBI 15377), nicotinamide (CHEBI:17154), O-phospho-L-tyrosyl-[protein] (ChEBI 82620), Talazoparib (ChEMBL compound 3137320), H⁺ (CHEBI:15378), Squalene (ChEBI 15440), Mg²⁺ (CHEBI:18420), NAD+ (CHEBI:15846), ATP (CHEBI:30616), H⁺ (ChEBI 15378), NADP+ (ChEBI 58349), Diphosphate (ChEBI 33019), 2 (2E,6E)-farnesyl diphosphate (ChEBI 175763), 3'-end 2'-deoxyribonucleotide- (2,3-dehydro-2,3-deoxyribose 5'-phosphate)-DNA (ChEBI 157695), L-methionyl-(S)-S-oxide-[protein] (ChEBI 29950), 4-O-(ADP-D-ribosyl)-L-aspartyl residue (CHEBI:138102), RNA (CHEBI:33697), XAV939 (Wikidata Q27132250), 5'-end 5'-monophospho- 2'-deoxyribonucleoside-DNA (ChEBI 136412), L-aspartyl (CHEBI:29958)

Linked pathways: Proteasome degradation; WNT signaling; p38 MAPK signaling pathway; Beta-catenin independent WNT signaling; Base excision repair; Sphingolipid metabolism
Diagram labels: chr8:8,098,990
References:
- Mai J et al. (2000) Human procathepsin B interacts with the annexin II tetramer on the surface of tumor cells. J Biol Chem. PMID 10777578
- Ritonja A et al. (1985) Amino acid sequence of human liver cathepsin B. FEBS Lett. PMID 3972105
- Dymecki SM et al. (1990) Specific expression of a tyrosine kinase gene, blk, in B lymphoid cells. Science. PMID 2404338
- Bewarder N et al. (1996) In vivo and in vitro specificity of protein tyrosine kinases for immunoglobulin G receptor (FcgammaRII) phosphorylation. Mol Cell Biol. PMID 8756631
- Zhang B et al. (2009) Silencing PinX1 compromises telomere length maintenance as well as tumorigenicity in telomerase-positive human cancer cells. Cancer Res. PMID 19117989
- Zou J et al. (2012) Myotubularin-related protein (MTMR) 9 determines the enzymatic activity, substrate specificity, and role in autophagy of MTMR8. Proc Natl Acad Sci U S A. PMID 22647598
- van der Stappen JW et al. (1996) Activation of cathepsin B, secreted by a colorectal cancer cell line requires low pH and is mediated by cathepsin D. Int J Cancer. PMID 8759615
- Yoo JE et al. (2009) Human PinX1 mediates TRF1 accumulation in nucleolus and enhances TRF1 binding to telomeres. J Mol Biol. PMID 19265708
- Cook BD et al. (2002) Role for the related poly(ADP-Ribose) polymerases tankyrase 1 and 2 at human telomeres. Mol Cell Biol. PMID 11739745
- Ozaki Y et al. (2012) Poly-ADP ribosylation of Miki by tankyrase-1 promotes centrosome maturation. Mol Cell. PMID 22864114
- Senda Y et al. (2016) C-terminal Src kinase-mediated EPIYA phosphorylation of Pragmin creates a feed-forward C-terminal Src kinase activation loop that promotes cell motility. Cancer Sci. PMID 27116701
- Friedrichs B et al. (2003) Thyroid functions of mouse cathepsins B, K, and L. J Clin Invest. PMID 12782676
- Dominski Z et al. (2003) A 3' exonuclease that specifically interacts with the 3' end of histone mRNA. Mol Cell. PMID 14536070
- Song H et al. (2004) Human MCRS2, a cell-cycle-dependent protein, associates with LPTS/PinX1 and reduces the telomere length. Biochem Biophys Res Commun. PMID 15044100
- Huang SM et al. (2009) Tankyrase inhibition stabilizes axin and antagonizes Wnt signalling. Nature. PMID 19759537
- Ang YS et al. (2016) Disease Model of GATA4 Mutation Reveals Transcription Factor Cooperativity in Human Cardiogenesis. Cell. PMID 27984724
- Chang W et al. (2005) NuMA is a major acceptor of poly(ADP-ribosyl)ation by tankyrase 1 in mitosis. Biochem J. PMID 16076287
- Shi Q et al. (2017) MFHAS1 suppresses TLR4 signaling pathway via induction of PP2A C subunit cytoplasm translocation and inhibition of c-Jun dephosphorylation at Thr239. Mol Immunol. PMID 28609714
- Lecointre C et al. (2018) Dimerization of the Pragmin Pseudo-Kinase Regulates Protein Tyrosine Phosphorylation. Structure. PMID 29503074
- Tretter T et al. (2003) Mimicry of pre-B cell receptor signaling by activation of the tyrosine kinase Blk. J Exp Med. PMID 14662906
- Yau JL et al. (2003) Dehydroepiandrosterone 7-hydroxylase CYP7B: predominant expression in primate hippocampus and reduced expression in Alzheimer's disease. Neuroscience. PMID 14521990
- Tanaka H et al. (2006) Pragmin, a novel effector of Rnd2 GTPase, stimulates RhoA activity. J Biol Chem. PMID 16481321
- Zhong J et al. (2015) MFHAS1 Is Associated with Sepsis and Stimulates TLR2/NF-κB Signaling Pathway Following Negative Regulation. PLoS One. PMID 26599367
- Song Z (2013) Roles of the nucleotide sugar transporters (SLC35 family) in health and disease. Mol Aspects Med. PMID 23506892
- Oskouian B et al. (2005) Regulation of sphingosine-1-phosphate lyase gene expression by members of the GATA family of transcription factors. J Biol Chem. PMID 15734735
- Cho-Park PF et al. (2013) Proteasome regulation by ADP-ribosylation. Cell. PMID 23622245
- Zou J et al. (2009) MTMR9 increases MTMR6 enzyme activity, stability, and role in apoptosis. J Biol Chem. PMID 19038970
- Maekawa M et al. (2014) Sequential breakdown of 3-phosphorylated phosphoinositides is essential for the completion of macropinocytosis. Proc Natl Acad Sci U S A. PMID 24591580
- Sunagawa Y et al. (2010) Cyclin-dependent kinase-9 is a component of the p300/GATA4 complex required for phenylephrine-induced hypertrophy in cardiomyocytes. J Biol Chem. PMID 20081228
- Lee Y et al. (1998) The cardiac tissue-restricted homeobox protein Csx/Nkx2.5 physically associates with the zinc finger protein GATA4 and cooperatively activates atrial natriuretic factor gene expression. Mol Cell Biol. PMID 9584153
- Kumkhaek C et al. (2013) MASL1 induces erythroid differentiation in human erythropoietin-dependent CD34+ cells through the Raf/MEK/ERK pathway. Blood. PMID 23327923
- Guo R et al. (2002) Inhibition of MEPE cleavage by Phex. Biochem Biophys Res Commun. PMID 12220505
- Dihanich S et al. (2014) GTP binding controls complex formation by the human ROCO protein MASL1. FEBS J. PMID 24286120
- Lourenço D et al. (2011) Loss-of-function mutation in GATA4 causes anomalies of human testicular development. Proc Natl Acad Sci U S A. PMID 21220346
- Guo L et al. (2008) Sox7 Is an independent checkpoint for beta-catenin function in prostate and colon epithelial cells. Mol Cancer Res. PMID 18819930
- Yuan K et al. (2009) PinX1 is a novel microtubule-binding protein essential for accurate chromosome segregation. J Biol Chem. PMID 19553660
- Ryan K et al. (2021) Dissecting the molecular determinants of clinical PARP1 inhibitor selectivity for tankyrase1. J Biol Chem. PMID 33361107
- Yang YQ et al. (2013) GATA4 loss-of-function mutations underlie familial tetralogy of fallot. Hum Mutat. PMID 24000169
- Zhong J et al. (2017) Ubiquitylation of MFHAS1 by the ubiquitin ligase praja2 promotes M1 macrophage polarization by activating JNK and p38 pathways. Cell Death Dis. PMID 28471450
- Bowne SJ et al. (2003) Characterization of RP1L1, a highly polymorphic paralog of the retinitis pigmentosa 1 (RP1) gene. Mol Vis. PMID 12724644
- Borowiec M et al. (2009) Mutations at the BLK locus linked to maturity onset diabetes of the young and beta-cell dysfunction. Proc Natl Acad Sci U S A. PMID 19667185
- Banik SS et al. (2004) Characterization of interactions between PinX1 and human telomerase subunits hTERT and hTR. J Biol Chem. PMID 15381700
- Lee KH et al. (2004) SMAD-mediated modulation of YY1 activity regulates the BMP response and cardiac-specific expression of a GATA4/5/6-dependent chick Nkx2.5 enhancer. Development. PMID 15329343
- Mochizuki Y et al. (2003) Characterization of myotubularin-related protein 7 and its binding partner, myotubularin-related protein 9. Proc Natl Acad Sci U S A. PMID 12890864
- Liu H et al. (2018) Nuclear cGAS suppresses DNA repair and promotes tumorigenesis. Nature. PMID 30356214
- Weaver KL et al. (2014) NACK is an integral component of the Notch transcriptional activation complex and is critical for development and tumorigenesis. Cancer Res. PMID 25038227
- Chi NW et al. (2000) Tankyrase is a golgi-associated mitogen-activated protein kinase substrate that interacts with IRAP in GLUT4 vesicles. J Biol Chem. PMID 10988299
- Estrada S et al. (1998) The role of Gly-4 of human cystatin A (stefin A) in the binding of target proteinases. Characterization by kinetic and equilibrium methods of the interactions of cystatin A Gly-4 mutants with papain, cathepsin B, and cathepsin L. Biochemistry. PMID 9585570
- Wang HH et al. (2018) High Glucose Stimulates Expression of MFHAS1 to Mitigate Inflammation via Akt/HO-1 Pathway in Human Umbilical Vein Endothelial Cells. Inflammation. PMID 29168081
- Pandit J et al. (2000) Crystal structure of human squalene synthase. A key enzyme in cholesterol biosynthesis. J Biol Chem. PMID 10896663
- Liu H et al. (2021) Soluble expression and purification of human β-defensin DEFB136 in Escherichia coli and identification of its bioactivity. Protein Expr Purif. PMID 34481960